One subsystem of EMBL GEMs Ponticaulis koreensis DSM 19734, a genome-scale metabolic model of Ponticaulis koreensis DSM 19734: 15 reactions and 8 genes.
The model file names no subsystems; reactions are grouped by the subsystem or pathway that their identifiers have in BiGG, VMH, KEGG or MetaCyc, so a group may be only a fragment of its pathway.

- Arsenate [extracellular space] ⇌ Arsenate [periplasm]. Arsenate transporter (extracellular to periplasm), encoded by WP_022694412.1.
- Coniferol [extracellular space] ⇌ Coniferol [periplasm]. Conyferyl alcohol transport via diffusion  extracellular to periplasm, no gene assigned.
- Fe-enterobactin [extracellular space] + H+ [periplasm] → H+ [cytosol] + Fe-enterobactin [periplasm]. Fe-enterobactin transport via ton system (extracellular), encoded by WP_022693397.1 and WP_027441381.1 and WP_027441638.1.
- Guanine [extracellular space] ⇌ Guanine [periplasm]. Guanine transport via diffusion (extracellular to periplasm), encoded by WP_022694412.1.
- Bicarbonate [extracellular space] ⇌ Bicarbonate [periplasm]. Bicarbonate transport via diffusion (extracellular to periplasm), no gene assigned.
- 4-Hydroxyphenylacetate [extracellular space] ⇌ 4-Hydroxyphenylacetate [periplasm]. 4-hydroxyphenylacetate transport via diffusion (extracellular to periplasm), encoded by WP_022696243.1.
- Isobutyrate [extracellular space] ⇌ Isobutyrate [periplasm]. Isobutyrate transport via diffusion (extracellular to periplasm), encoded by WP_022694412.1.
- KDO(2)-lipid IV(A) [periplasm] → KDO(2)-lipid IV(A) [extracellular space]. KDO(2)-lipid IV A transport via vector (periplasm to extracellular), no gene assigned.
- Oxalate [extracellular space] ⇌ Oxalate [periplasm]. Oxalate:Formate antiporter (extracellular to periplasm), encoded by WP_022694412.1.
- H+ [periplasm] + Salmochelin-S4-Fe-III [extracellular space] → H+ [cytosol] + Salmochelin-S4-Fe-III [periplasm]. Salmochelin S4 Fe III transport via ton system extracellular, no gene assigned.
- Toluene [extracellular space] ⇌ Toluene [periplasm]. Toluene  outer membrane porin transport, encoded by WP_022694412.1.
- Novobiocin [extracellular space] ⇌ Novobiocin [periplasm]. Novobiocin transport via diffusion (extracellular to periplasm), spontaneous (no gene).
- H+ [periplasm] + Novobiocin [periplasm] → H+ [cytosol] + Novobiocin [extracellular space]. Novobiocin transport via TolC system, encoded by WP_022695258.1 and WP_022695259.1 and WP_081648812.1.
- Rifampin [extracellular space] ⇌ Rifampin [periplasm]. Rifampin transport via diffusion (extracellular to periplasm), spontaneous (no gene).
- H+ [periplasm] + Rifampin [periplasm] → H+ [cytosol] + Rifampin [extracellular space]. Rifampin transport via TolC system, encoded by WP_022695258.1 and WP_022695259.1 and WP_081648812.1.

Genes: WP_022694412.1, WP_022693397.1, WP_027441381.1, WP_027441638.1, WP_022696243.1, WP_022695258.1, WP_022695259.1, WP_081648812.1

Subsystem: Transport, Outer Membrane